IgSF CAM signaling - Leptinotarsa decemlineata (Colorado potato beetle)
KEGG pathway ldc04517
Organism: Leptinotarsa decemlineata (Colorado potato beetle) (Eukaryotes > Animals > Insects > Coleoptera)
Derived from the reference map by orthology, which does not show that the pathway is active here.

Interactions and regulation (reference wiring, genes placed by orthology)
- 111508496 [NRCAM] binds 111508496 [NRCAM].
- 111508496 [NRCAM] activates 111506069 [PLXNA] and 111504733 [ANK2]/111507952 [ANK2]/111507953 [ANK2].
- 111504733 [ANK2]/111507952 [ANK2]/111507953 [ANK2] binds kst/beta-Spec/alpha-Spec.
- Fak activates Src64B.
- Src64B activates 111507681 [RHOA]/111514227 [RHOA].
- 111508122 [NTN1] binds unc-5.
- unc-5 activates csw.
- Src64B activates unc-5 by phosphorylation.
- Fak activates unc-5 by phosphorylation.
- Pak3 activates 111509612 [CDC42] and Mtl group (Mtl, 111510738 [RAC1], 111516722 [RAC1], 111517187 [RAC1], 111517970 [RAC1]).
- sl activates D-myo-Inositol 1,4,5-trisphosphate.
- cno activates 111511217 [RAP1A]/111511977 [RAP1B].
- PDZ-GEF activates 111511217 [RAP1A]/111511977 [RAP1B].
- sli binds robo1.
- robo1 activates 111510869 [SRGAP] and Abl.
- robo1 inhibits Akt.
- 111510869 [SRGAP] inhibits 111509612 [CDC42] and 111507681 [RHOA]/111514227 [RHOA].
- Akt inhibits sgg by phosphorylation.
- 111515675 [AIP3] activates 111511217 [RAP1A]/111511977 [RAP1B].
- 111510869 [SRGAP] inhibits the complex of zip + sqh/Mlc-c.
- Pak3/Pak/mbt activates 111503369 [ACTB_G1] group (111503369 [ACTB_G1], 111512535 [ACTB_G1], 111514831 [ACTB_G1], 111516602 [ACTB_G1], 111517217 [ACTB_G1]).
- 111509612 [CDC42] activates 111512050 [BAIAP2].
- 111512050 [BAIAP2] indirectly activates 111503369 [ACTB_G1] group.
- Pax inhibits Arf51F.
- Arf51F activates Mtl group.
- Liprin-alpha activates Grip.
- sns binds sns and 111516172 [KIRREL].
- 111516172 [KIRREL] activates pyd, 111516552 [NCK2], the complex of 111503500 [PARD3] + par-6 + aPKC/111504206 [PRKCI] and CASK.
- pyd indirectly activates 111515675 [AIP3].
- 111515675 [AIP3] activates 111503369 [ACTB_G1] group.
- sns activates pyd, 111516552 [NCK2] and the complex of 111503500 [PARD3] + par-6 + aPKC/111504206 [PRKCI].
- 111516172 [KIRREL] binds sns and 111516172 [KIRREL].
- Arpc5 group (Arpc5, Arpc4, Arpc1, Arp3, Arp2, Arpc2, 111504351 [ARPC3]) activates 111503369 [ACTB_G1] group.
- 111507681 [RHOA] group (Mtl, 111507681 [RHOA], 111514227 [RHOA], 111510738 [RAC1], 111516722 [RAC1], 111517187 [RAC1], 111517970 [RAC1]) indirectly activates Fak, Pax and 111507951 [MYLK].
- 111507681 [RHOA] group activates Actn.
- Actn binds 111503369 [ACTB_G1] group.
- 111508072 [PRKCA] indirectly activates 111503651 [P38], bsk and rl.
- Dok indirectly activates vap.
- cno activates Actn, CAP, Vinc and 111509612 [CDC42].
- Actn activates 111503369 [ACTB_G1] group.
- CAP activates 111503369 [ACTB_G1] group.
- Vinc activates 111503369 [ACTB_G1] group.
- CASK indirectly activates 111503369 [ACTB_G1] group.
- vari indirectly activates 111503369 [ACTB_G1] group.
- sl indirectly activates Calcium cation.
- sl indirectly activates rl.
- drk indirectly activates Pi3K92E/111507049 [PIK3R1_2_3].
- Pi3K92E/111507049 [PIK3R1_2_3] indirectly activates Akt.
- Vav indirectly activates sl.
- Pi3K92E/111507049 [PIK3R1_2_3] indirectly activates Pdk1.
- Pdk1 indirectly activates Akt.

Genes
- 111508496: neuroglian [K06756]
- 111504733: titin homolog [K09255]
- 111507952: uncharacterized protein LOC111507952 [K09255]
- 111507953: ankyrin-3-like isoform X1 [K09255]
- alpha-Spec (111503275): spectrin alpha chain isoform X1 [K06114]
- beta-Spec (111506677): spectrin beta chain isoform X1 [K06115]
- kst (111507130): spectrin beta chain, non-erythrocytic 1 isoform X1 [K06115]
- 111503369: actin, cytoplasmic A3a [K05692]
- 111512535: actin-3, muscle-specific [K05692]
- 111514831: actin, clone 302-like [K05692]
- 111516602: actin, clone 302-like [K05692]
- 111517217: actin, clone 403-like [K05692]
- 111506069: plexin-A4 isoform X1 [K06820]
- 111502048: tubulin alpha-3 chain-like [K07374]
- 111504434: tubulin alpha-1 chain [K07374]
- 111510918: tubulin alpha-1 chain-like [K07374]
- 111512553: tubulin alpha-1B chain-like [K07374]
- 111514237: tubulin alpha-8 chain-like [K07374]
- 111502579: tubulin beta chain-like [K07375]
- 111507739: tubulin beta chain [K07375]
- 111511236: tubulin beta chain-like [K07375]
- 111511748: tubulin beta chain-like [K07375]
- 111514739: tubulin beta-1 chain-like [K07375]
- 111514740: tubulin beta-1 chain [K07375]
- Cad96Ca (111502871): tyrosine kinase receptor Cad96Ca [K04362; EC 2.7.10.1]
- 111514242: fasciclin-2-like [K06491]
- 111505651: amyloid-beta-like protein isoform X1 [K04520]
- Nrx-IV (111503525): neurexin-4 [K07380]
- 111503307: potassium voltage-gated channel protein Shaker isoform X1 [K04874]
- 111509071: dynein light chain 1, cytoplasmic [K10418]
- 111508122: netrin-A-like [K06843]
- Fak (111516522): focal adhesion kinase 1-like [K05725; EC 2.7.10.2]
- Src64B (111512787): tyrosine-protein kinase Src64B [K05704; EC 2.7.10.2]
- 111507681: ras-like GTP-binding protein Rho1 [K04513]
- 111514227: ras-like GTP-binding protein Rho1 [K04513]
- Pak3 (111505372): serine/threonine-protein kinase PAK 1 isoform X1 [K04409; EC 2.7.11.1]
- 111509612: cdc42 homolog [K04393]
- 111510738: ras-related protein Rac1 [K04392]
- Mtl (111515493): ras-related C3 botulinum toxin substrate 1 [K04392]
- 111516722: ras-like GTP-binding protein RhoL [K04392]
- 111517187: ras-like GTP-binding protein RhoL [K04392]
- 111517970: rac-like GTP-binding protein ARAC8 [K04392]
- sl (111503416): 1-phosphatidylinositol 4,5-bisphosphate phosphodiesterase gamma-1 [K01116; EC 3.1.4.11]
- unc-5 (111512111): netrin receptor UNC5B-a-like [K07521]
- csw (111507908): tyrosine-protein phosphatase corkscrew-like [K07293; EC 3.1.3.48]
- sli (111511408): protein slit isoform X1 [K06839]
- robo1 (111506008): roundabout homolog 2-like [K06754]
- 111510869: SLIT-ROBO Rho GTPase-activating protein 1-like [K07526]
- Abl (111518198): tyrosine-protein kinase Abl isoform X1 [K06619; EC 2.7.10.2]
- Akt (111506710): RAC serine/threonine-protein kinase isoform X1 [K04456; EC 2.7.11.1]
- sgg (111513233): glycogen synthase kinase-3 beta isoform X1 [K03083; EC 2.7.11.26]
- 111503907: uncharacterized protein LOC111503907 isoform X1 [K28621]
- sns (111503431): nephrin isoform X1 [K24496]
- Pak (111503897): serine/threonine-protein kinase PAK 3 [K05733; EC 2.7.11.1]
- mbt (111509800): serine/threonine-protein kinase PAK mbt [K05736; EC 2.7.11.1]
- zip (111505731): myosin heavy chain, non-muscle [K10352]
- sqh (111517327): myosin regulatory light chain sqh [K12757]
- Mlc-c (111502915): myosin-2 essential light chain isoform X1 [K12751]
- 111512050: uncharacterized protein DDB_G0284459-like [K05627]
- Pax (111513608): paxillin-like [K05760]
- Arf51F (111505948): ADP-ribosylation factor 6 [K07941]
- 111516172: irregular chiasm C-roughest protein [K25874]
- pyd (111507897): tight junction protein ZO-1 [K05701]
- 111515675: membrane-associated guanylate kinase, WW and PDZ domain-containing protein 1 [K05631]
- 111516552: cytoplasmic protein NCK1 [K19862]
- Arp2 (111511211): actin-related protein 2 [K17260]
- Arp3 (111503593): actin-related protein 3 [K18584]
- Arpc1 (111504615): actin-related protein 2/3 complex subunit 1A [K05757]
- Arpc2 (111504181): probable actin-related protein 2/3 complex subunit 2 [K05758]
- 111504351: actin-related protein 2/3 complex subunit 3 [K05756]
- Arpc4 (111504459): actin-related protein 2/3 complex subunit 4 [K05755]
- Arpc5 (111508513): actin-related protein 2/3 complex subunit 5-like protein [K05754]
- 111503500: LOW QUALITY PROTEIN: uncharacterized protein LOC111503500 [K04237]
- par-6 (111506559): partitioning defective protein 6 [K06093]
- 111504206: atypical protein kinase C-like [K06069; EC 2.7.11.13]
- aPKC (111515885): atypical protein kinase C [K06069; EC 2.7.11.13]
- CASK (111506220): peripheral plasma membrane protein CASK [K06103; EC 2.7.11.1]
- 111508072: protein kinase C, brain isozyme isoform X1 [K02677; EC 2.7.11.13]
- 111503651: LOW QUALITY PROTEIN: mitogen-activated protein kinase 14B-like [K04441; EC 2.7.11.24]
- bsk (111517435): stress-activated protein kinase JNK isoform X1 [K04440; EC 2.7.11.24]
- rl (111515483): mitogen-activated protein kinase 1 [K04371; EC 2.7.11.24]
- 111507951: myosin light chain kinase, smooth muscle-like [K00907; EC 2.7.11.18]
- Actn (111502219): alpha-actinin, sarcomeric isoform X1 [K05699]
- Dok (111509511): docking protein 2 [K20234]
- vap (111509682): ras GTPase-activating protein 1 [K04352]
- 111508648: tyrosine-protein kinase CSK-like [K05728; EC 2.7.10.4]
- Pi3K92E (111518136): phosphatidylinositol 4,5-bisphosphate 3-kinase catalytic subunit delta isoform [K00922; EC 2.7.1.153]
- 111507049: phosphatidylinositol 3-kinase regulatory subunit alpha-like isoform X1 [K02649]
- drk (111507805): protein enhancer of sevenless 2B [K04364]
- Pdk1 (111513594): 3-phosphoinositide-dependent protein kinase 1-like [K06276; EC 2.7.11.1]
- mys (111508886): integrin beta-PS isoform X1 [K05719]
- cno (111503120): afadin isoform X1 [K05702]
- PDZ-GEF (111512176): rap guanine nucleotide exchange factor 2 isoform X1 [K08018]
- 111511217: ras-like protein 3 [K04353]
- 111511977: ras-like protein 3 [K07836]
- kek3 (111506724): uncharacterized protein LOC111506724 [K07523]
- Liprin-alpha (111517559): liprin-alpha-1 isoform X1 [K26226]
- Grip (111508081): glutamate receptor-interacting protein 1 [K20251]
- mim (111513897): metastasis suppressor protein 1-like [K20128]
- CAP (111506572): uncharacterized protein LOC111506572 isoform X1 [K06086]
- Vinc (111517898): vinculin isoform X1 [K05700]
- vari (111507226): MAGUK p55 subfamily member 6 [K28619]
- Vav (111518157): protein vav [K05730]
- Arr2 (111508609): arrestin homolog isoform X1 [K13805]
- Dsor1 (111509423): dual specificity mitogen-activated protein kinase kinase dSOR1 [K04368; EC 2.7.12.2]
- Traf6 (111504407): TNF receptor-associated factor 6-B-like isoform X1 [K03175; EC 2.3.2.27]
